# Ether lipid metabolism - Pendulispora brunnea
KEGG pathway pbru00565
Organism: Pendulispora brunnea (Prokaryotes > Bacteria > Myxococcota > Pendulispora)
The steps and any description are KEGG's general ones. This genome's genes are matched to them by orthology.
Only part of this genome's gene assignments is listed here.
Class: Metabolism > Lipid metabolism

Reactions
- O-1-Alk-1-enyl-2-acyl-sn-glycero-3-phosphoethanolamine => 1-Alkenyl-2-acylglycerol. O-1-Alk-1-enyl-2-acyl-sn-glycero-3-phosphoethanolamine + H2O <=> 1-Alkenyl-2-acylglycerol + Ethanolamine phosphate (R07381, EC 3.1.4.3). Catalysed by phospholipase C: LZC95_53200.
